L-isoleucine biosynthesis in Azomonas agilis

Class: Amino-acid biosynthesis. Proteins placed by automatic annotation (unreviewed entries).

Sub-pathway: 2-oxobutanoate from L-threonine
Step 1 of 1: threonine ammonia-lyase (EC 4.3.1.19). Genes: ilvA (LX59_00981, A0A562IYV3)
  L-threonine = 2-oxobutanoate + NH4(+) [RHEA:22108]

Sub-pathway: L-isoleucine from 2-oxobutanoate
Step 1 of 4: acetolactate synthase (EC 2.2.1.6). Genes: LX59_02639 (A0A562HZW7), LX59_02640 (A0A562I0Q7)
  2 pyruvate + H(+) = (2S)-2-acetolactate + CO2 [RHEA:25249]
Step 2 of 4: ketol-acid reductoisomerase (NADP(+)) (EC 1.1.1.86); ketol-acid reductoisomerase [NAD(P)(+)] (EC 1.1.1.383). Genes: ilvC (LX59_02641, A0A562I0I6)
  (2R)-2,3-dihydroxy-3-methylbutanoate + NADP(+) = (2S)-2-acetolactate + NADPH + H(+) [RHEA:22068]
  (2R,3R)-2,3-dihydroxy-3-methylpentanoate + NADP(+) = (S)-2-ethyl-2-hydroxy-3-oxobutanoate + NADPH + H(+) [RHEA:13493]
Step 3 of 4: dihydroxy-acid dehydratase (EC 4.2.1.9). Genes: ilvD (LX59_02635, A0A562I0N1)
  (2R,3R)-2,3-dihydroxy-3-methylpentanoate = (S)-3-methyl-2-oxopentanoate + H2O [RHEA:27694]
  (2R)-2,3-dihydroxy-3-methylbutanoate = 3-methyl-2-oxobutanoate + H2O [RHEA:24809]
Step 4 of 4: branched-chain-amino-acid transaminase (EC 2.6.1.42). Genes: ilvE (LX59_01660, A0A562IKM4)
  L-isoleucine + 2-oxoglutarate = (S)-3-methyl-2-oxopentanoate + L-glutamate [RHEA:24801]
  L-leucine + 2-oxoglutarate = 4-methyl-2-oxopentanoate + L-glutamate [RHEA:18321]
  L-valine + 2-oxoglutarate = 3-methyl-2-oxobutanoate + L-glutamate [RHEA:24813]
